Betaine biosynthesis via choline pathway in Akanthomyces lecanii RCEF 1005

Class: Amine and polyamine biosynthesis. Proteins placed by automatic annotation (unreviewed entries).

Sub-pathway: betaine aldehyde from choline (monooxygenase route)
Step 1 of 1: choline monooxygenase (EC 1.14.15.7). Genes: LEL_02245 (A0A168I4Y8), LEL_01609 (A0A168KRZ8)
  choline + 2 reduced [2Fe-2S]-[ferredoxin] + O2 + 2 H(+) = betaine aldehyde hydrate + 2 oxidized [2Fe-2S]-[ferredoxin] + H2O [RHEA:17769]
